# Glycerophospholipid metabolism - Anaplasma phagocytophilum HZ
KEGG pathway aph00564
Organism: Anaplasma phagocytophilum HZ (Prokaryotes > Bacteria > Alphaproteobacteria > Anaplasma)
The steps and any description are KEGG's general ones. This genome's genes are matched to them by orthology.
Class: Metabolism > Lipid metabolism

## Phosphatidylethanolamine (PE) biosynthesis, PA => PS => PE (module M00093, complete in this genome)
Step 1: Phosphatidate => CDP-diacylglycerol. CTP + Phosphatidate <=> Diphosphate + CDP-diacylglycerol (R01799, EC 2.7.7.41). Catalysed by phosphatidate cytidylyltransferase: APH_0113.
Step 2: CDP-diacylglycerol => Phosphatidylserine. CDP-diacylglycerol + L-Serine <=> CMP + Phosphatidylserine (R01800, EC 2.7.8.8). Catalysed by CDP-diacylglycerol---serine O-phosphatidyltransferase: pssA (APH_0543).
Step 3: Phosphatidylserine => Phosphatidylethanolamine. Phosphatidylserine <=> Phosphatidylethanolamine + CO2 (R02055, EC 4.1.1.65). Catalysed by phosphatidylserine decarboxylase: APH_0544.

## Further reactions
sn-Glycerol 3-phosphate <=> Glycerone phosphate. sn-Glycerol 3-phosphate + NAD+ <=> Glycerone phosphate + NADH + H+ (R00842, EC 1.1.1.94). Catalysed by glycerol-3-phosphate dehydrogenase (NAD(P)+): gpsA (APH_0198).
1-Acyl-sn-glycerol 3-phosphate => Phosphatidate. Phosphatidate + CoA <=> 1-Acyl-sn-glycerol 3-phosphate + Acyl-CoA (R02241, EC 2.3.1.51). Catalysed by 1-acyl-sn-glycerol-3-phosphate acyltransferase: APH_1373.
Glycerone phosphate => sn-Glycerol 1-phosphate. sn-Glycerol 1-phosphate + NAD+ <=> Glycerone phosphate + NADH + H+ (R05679, EC 1.1.1.261). Catalysed by glycerol-1-phosphate dehydrogenase [NAD(P)+]: APH_1193.
Glycerone phosphate => sn-Glycerol 1-phosphate. sn-Glycerol 1-phosphate + NADP+ <=> Glycerone phosphate + NADPH + H+ (R05680, EC 1.1.1.261). Catalysed by glycerol-1-phosphate dehydrogenase [NAD(P)+]: APH_1193.
sn-Glycerol 3-phosphate <=> Glycerone phosphate. sn-Glycerol 3-phosphate + NADP+ <=> Glycerone phosphate + NADPH + H+ (R00844, EC 1.1.1.94). Catalysed by glycerol-3-phosphate dehydrogenase (NAD(P)+): gpsA.
sn-Glycerol 3-phosphate => 1-Acyl-sn-glycerol 3-phosphate. Acyl phosphate + sn-Glycerol 3-phosphate <=> 1-Acyl-sn-glycerol 3-phosphate + Orthophosphate (R12241, EC 2.3.1.275). Catalysed by acyl phosphate:glycerol-3-phosphate acyltransferase: APH_0017.
Phosphatidylglycerophosphate => Phosphatidylglycerol. Phosphatidylglycerophosphate + H2O <=> Phosphatidylglycerol + Orthophosphate (R02029, EC 3.1.3.27). Catalysed by phosphatidylglycerophosphatase A: pgpA (APH_0974).
CDP-diacylglycerol + Phosphatidylglycerol => Cardiolipin. Phosphatidylglycerol + CDP-diacylglycerol <=> Cardiolipin + CMP (R02030, EC 2.7.8.41). Catalysed by cardiolipin synthase (CMP-forming): pgsA (APH_1206).

## Modules complete in this genome
Phosphatidylethanolamine (PE) biosynthesis, PA => PS => PE (M00093)
